Organism: Scytonema hofmannii PCC 7110. Proteins placed by automatic annotation (unreviewed entries).

Other members. Genes: WA1_30565 (A0A139X4R1)

Pathway: glycogen metabolism (glycan biosynthesis) in Scytonema hofmannii PCC 7110.
